One subsystem of EMBL GEMs Candidatus Vesicomyosocius okutanii HA, a genome-scale metabolic model of Candidatus Vesicomyosocius okutanii HA: 19 reactions and 18 genes.
The model file names no subsystems; reactions are grouped by the subsystem or pathway that their identifiers have in BiGG, VMH, KEGG or MetaCyc, so a group may be only a fragment of its pathway.

1. 3-deoxy-D-arabino-heptulosonate 7-phosphate synthetase, EC 2.5.1.54
   D-Erythrose 4-phosphate + H2O + Phosphoenolpyruvate → 2-Dehydro-3-deoxy-D-arabino-heptonate 7-phosphate + Phosphate  (cytosol)
   Genes: WP_011929686.1

2. 3-dehydroquinate synthase, EC 4.2.3.4
   2-Dehydro-3-deoxy-D-arabino-heptonate 7-phosphate → 3-Dehydroquinate + Phosphate  (cytosol)
   Genes: WP_011929718.1

3. 3-dehydroquinate dehydratase, irreversible, EC 4.2.1.10
   3-Dehydroquinate → 3-Dehydroshikimate + H2O  (cytosol)
   Genes: WP_011930325.1

4. Shikimate dehydrogenase, EC 1.1.1.282
   3-Dehydroshikimate + H+ + NADPH ⇌ NADP+ + Shikimate  (cytosol)
   Genes: WP_011929794.1

5. Shikimate kinase, EC 2.7.1.71
   ATP + Shikimate → ADP + H+ + Shikimate 5-phosphate  (cytosol)
   Genes: WP_050712750.1

6. 3-phosphoshikimate 1-carboxyvinyltransferase, EC 2.5.1.19
   Phosphoenolpyruvate + Shikimate 5-phosphate ⇌ 5-O-(1-Carboxyvinyl)-3-phosphoshikimate + Phosphate  (cytosol)
   Genes: WP_011929962.1

7. Chorismate synthase, EC 4.2.3.5
   5-O-(1-Carboxyvinyl)-3-phosphoshikimate → Chorismate + Phosphate  (cytosol)
   Genes: WP_011929790.1

8. Anthranilate synthase, EC 4.1.3.27
   Chorismate + L-Glutamine → Anthranilate + L-Glutamate + H+ + Pyruvate  (cytosol)
   Genes: WP_011930116.1 and WP_011930211.1

9. Anthranilate phosphoribosyltransferase, EC 2.4.2.18
   Anthranilate + 5-Phospho-alpha-D-ribose 1-diphosphate → Diphosphate + N-(5-Phospho-D-ribosyl)anthranilate  (cytosol)
   Genes: WP_011929521.1

10. Phosphoribosylanthranilate isomerase (irreversible), EC 5.3.1.24
   N-(5-Phospho-D-ribosyl)anthranilate → 1-(2-Carboxyphenylamino)-1-deoxy-D-ribulose 5-phosphate  (cytosol)
   Genes: WP_011930302.1

11. Indole-3-glycerol-phosphate synthase, EC 4.1.1.48
   1-(2-Carboxyphenylamino)-1-deoxy-D-ribulose 5-phosphate + H+ → C'-(3-Indolyl)-glycerol 3-phosphate + CO2 + H2O  (cytosol)
   Genes: WP_011930133.1

12. Tryptophan synthase (indoleglycerol phosphate), EC 4.2.1.20
   C'-(3-Indolyl)-glycerol 3-phosphate + L-Serine → Glyceraldehyde 3-phosphate + H2O + L-Tryptophan  (cytosol)
   Genes: WP_011930295.1 and WP_011930301.1

13. Tryptophan synthase (indoleglycerol phosphate), EC 4.2.1.20
   C'-(3-Indolyl)-glycerol 3-phosphate → Glyceraldehyde 3-phosphate + Indole  (cytosol)
   Genes: WP_011930295.1

14. Tryptophan synthase (indole), EC 4.2.1.20
   Indole + L-Serine → H2O + L-Tryptophan  (cytosol)
   Genes: WP_011930301.1

15. Phenylalanine transaminase, EC 2.6.1.9
   2-Oxoglutarate + L-Phenylalanine ⇌ L-Glutamate + Phenylpyruvate  (cytosol)
   Genes: WP_011929787.1 or WP_011929927.1

16. Tyrosine transaminase, EC 2.6.1.1, 2.6.1.5, 2.6.1.57
   2-Oxoglutarate + L-Tyrosine ⇌ 3-(4-Hydroxyphenyl)pyruvate + L-Glutamate  (cytosol)
   Genes: WP_011929787.1

17. Chorismate mutase, EC 5.4.99.5
   Chorismate → Prephenate  (cytosol)
   Genes: WP_011929965.1

18. Prephenate dehydrogenase, EC 1.3.1.12
   NAD+ + Prephenate → 3-(4-Hydroxyphenyl)pyruvate + CO2 + NADH  (cytosol)
   Genes: WP_011929962.1 or WP_011929963.1

19. Prephenate dehydratase, EC 4.2.1.91
   H+ + Prephenate → CO2 + H2O + Phenylpyruvate  (cytosol)
   Genes: WP_011929965.1

Subsystem: Tyrosine, Tryptophan, and Phenylalanine Metabolism